MapMan bin: DNA damage response > nonhomologous end-joining (NHEJ) repair > Ku70-Ku80 helicase complex
Species: Fragaria vesca
Database: MapMan bin assignment (PLAZA 5.0)
Identifier: 14.4.1
Parent bin: DNA damage response > nonhomologous end-joining (NHEJ) repair
Child terms with annotated genes: DNA damage response > nonhomologous end-joining (NHEJ) repair > Ku70-Ku80 helicase complex > component KU70 (1); DNA damage response > nonhomologous end-joining (NHEJ) repair > Ku70-Ku80 helicase complex > component KU80 (1)

DNA damage response > nonhomologous end-joining (NHEJ) repair > Ku70-Ku80 helicase complex > component KU70 (1):
- FvH4_4g12150

DNA damage response > nonhomologous end-joining (NHEJ) repair > Ku70-Ku80 helicase complex > component KU80 (1):
FvH4_7g11900
